MapMan bin: 14 > 3 > 3 > 5 > 1 > 7
Species: Solanum tuberosum
Database: MapMan bin assignment (Mercator4 v7, UniTato)
Identifier: 14.3.3.5.1.7
Parent bin: 14 > 3 > 3 > 5 > 1

Genes assigned to this bin (2):
- LOC102604697 (uncharacterized LOC102604697)
- Soltu.DM.08G026110
